Organism: Citrus clementina
Source: MapMan bin assignment (PLAZA 5.0)

Component (2):
- LOC18038525 (protein PELOTA 1)
- LOC18048105 (protein PELOTA 1)

GTPase component (1):
LOC18053945

MapMan bin: Protein biosynthesis > mRNA quality control > NGD No-Go Decay > DOM34-HBS1 aberrant mRNA detection complex
Identifier: 17.3.3.1
Parent bin: Protein biosynthesis > mRNA quality control > NGD No-Go Decay
Child terms with annotated genes: Protein biosynthesis > mRNA quality control > NGD No-Go Decay > DOM34-HBS1 aberrant mRNA detection complex > component DOM34/LML1 (2); Protein biosynthesis > mRNA quality control > NGD No-Go Decay > DOM34-HBS1 aberrant mRNA detection complex > GTPase component HBS1/SPL33/SKI7 (1)
